MapMan bin: Multi-process regulation > calcium-dependent signalling > CBL-CIPK calcium sensor and kinase complex > calcium sensor (CBL)
Species: Anthoceros agrestis
Database: MapMan bin assignment (PLAZA 5.0)
Identifier: 27.7.6.1
Parent bin: Multi-process regulation > calcium-dependent signalling > CBL-CIPK calcium sensor and kinase complex

Genes assigned to this bin (3):
- AagrBONN_evm.TU.Sc2ySwM_228.2779
- AagrBONN_evm.TU.Sc2ySwM_228.2780
- AagrBONN_evm.TU.Sc2ySwM_228.3074
